One subsystem of EMBL GEMs Jeotgalibacillus malaysiensis D5, a genome-scale metabolic model of Jeotgalibacillus malaysiensis D5: 10 reactions and 10 genes.
The model file names no subsystems; reactions are grouped by the subsystem or pathway that their identifiers have in BiGG, VMH, KEGG or MetaCyc, so a group may be only a fragment of its pathway.

1. 2-dehydro-3-deoxy-phosphogluconate aldolase, EC 4.1.2.55
   2-Dehydro-3-deoxy-D-gluconate 6-phosphate => Glyceraldehyde 3-phosphate + Pyruvate  (cytosol)
   Genes: WP_039811331.1

2. Transaldolase, EC 2.2.1.2
   Glyceraldehyde 3-phosphate + Sedoheptulose 7-phosphate <=> D-Erythrose 4-phosphate + D-Fructose 6-phosphate  (cytosol)
   Genes: WP_039811614.1

3. Transketolase, EC 2.2.1.1
   D-Erythrose 4-phosphate + D-Xylulose 5-phosphate <=> D-Fructose 6-phosphate + Glyceraldehyde 3-phosphate  (cytosol)
   Genes: WP_039809076.1

4. Transketolase, EC 2.2.1.1
   Alpha-D-Ribose 5-phosphate + D-Xylulose 5-phosphate <=> Glyceraldehyde 3-phosphate + Sedoheptulose 7-phosphate  (cytosol)
   Genes: WP_039809076.1

5. Glucose 6-phosphate dehydrogenase, EC 1.1.1.49
   D-Glucose 6-phosphate + NADP+ <=> 6-phospho-D-glucono-1,5-lactone + H+ + NADPH  (cytosol)
   Genes: WP_039809533.1

6. 6-phosphogluconolactonase, EC 3.1.1.31
   6-phospho-D-glucono-1,5-lactone + H2O => 6-Phospho-D-gluconate + H+  (cytosol)
   Genes: WP_039807171.1

7. Phosphogluconate dehydrogenase, EC 1.1.1.44
   6-Phospho-D-gluconate + NADP+ => CO2 + NADPH + D-Ribulose 5-phosphate  (cytosol)
   Genes: WP_039809539.1

8. Ribulose 5-phosphate 3-epimerase, EC 5.1.3.1
   D-Ribulose 5-phosphate <=> D-Xylulose 5-phosphate  (cytosol)
   Genes: WP_039808806.1

9. Ribose-5-phosphate isomerase, EC 5.3.1.6
   Alpha-D-Ribose 5-phosphate <=> D-Ribulose 5-phosphate  (cytosol)
   Genes: WP_039811557.1 or WP_052268736.1

10. Glucose 6 phosphate isomerase, EC 5.3.1.9
   D-Glucose 6-phosphate <=> Beta D glucose 6 phosphate  (cytosol)
   Genes: WP_039810621.1

Genes: WP_039811331.1, WP_039809533.1, WP_039810621.1, WP_039809539.1, WP_039807171.1, WP_039808806.1, WP_039811557.1, WP_052268736.1, WP_039811614.1, WP_039809076.1

Subsystem: Pentose phosphate pathway